Paraburkholderia_fungorum_MAG_03__testmultiplegenomes_RAST_fbamodel_SEED_model (TheMEMOLab/SalmonMicrobialGenomeAtlas_SMGA): Arginine and proline metabolism
Organism: Paraburkholderia fungorum
38 reactions and 58 genes.
The model file names no subsystems; reactions are grouped by the subsystem or pathway that their identifiers have in BiGG, VMH, KEGG or MetaCyc, so a group may be only a fragment of its pathway.

- H2O + H+ + Creatinine <=> NH3 + N-Methylhydantoin in the cytosol_0. Creatinine iminohydrolase (EC 3.5.4.1, 3.5.4.21), encoded by Paraburkholderia_fungorum_MAG_03__testmultiplegenomes.RAST.CDS.1886 or Paraburkholderia_fungorum_MAG_03__testmultiplegenomes.RAST.CDS.1918.
- NH3 + 2,5-Dioxopentanoate => H2O + H+ + 1-Pyrroline-4-hydroxy-2-carboxylate in the cytosol_0. 1-Pyrroline-4-hydroxy-2-carboxylate aminohydrolase (decyclizing) (EC 3.5.4.22), encoded by Paraburkholderia_fungorum_MAG_03__testmultiplegenomes.RAST.CDS.136.
- H2O + NADP + gamma-glutamyl-gamma-butyraldehyde => NADPH + 2 H+ + gamma-Glutamyl-GABA in the cytosol_0. gamma-glutamyl-gamma aminobutyric acid dehydrogenase (EC 1.2.1.-), encoded by Paraburkholderia_fungorum_MAG_03__testmultiplegenomes.RAST.CDS.5465.
- H2O + gamma-Glutamyl-GABA <=> L-Glutamate + GABA in the cytosol_0. 4-(Glutamylamino)butanoate amidohydrolase (EC 3.5.1.94), encoded by Paraburkholderia_fungorum_MAG_03__testmultiplegenomes.RAST.CDS.5469.
- 2-Oxoglutarate + N2-Succinyl-L-ornithine <=> L-Glutamate + N-Succinyl-L-glutamate 5-semialdehyde in the cytosol_0. N2-succinyl-L-ornithine:2-oxoglutarate 5-aminotransferase (EC 2.6.1.13, 2.6.1.81), encoded by Paraburkholderia_fungorum_MAG_03__testmultiplegenomes.RAST.CDS.5432.
- ATP + L-Glutamate => ADP + L-Glutamyl 5-phosphate in the cytosol_0. ATP:L-glutamate 5-phosphotransferase (EC 2.7.2.11), encoded by Paraburkholderia_fungorum_MAG_03__testmultiplegenomes.RAST.CDS.327.
- NADPH + H+ + L-Glutamyl 5-phosphate => NADP + Phosphate + L-Glutamate5-semialdehyde in the cytosol_0. L glutamate 5 semialdehyde NADP plus 5 oxidoreductase phosphorylating (EC 1.2.1.41), encoded by Paraburkholderia_fungorum_MAG_03__testmultiplegenomes.RAST.CDS.4738.
- L-Glutamate5-semialdehyde => H2O + H+ + 1-Pyrroline-5-carboxylate in the cytosol_0. L-glutamate 5-semialdehyde dehydratase (spontaneous), encoded by unknown gene.
- FAD + L-Proline <=> FADH2 + 1-Pyrroline-5-carboxylate in the cytosol_0. Proline dehydrogenase (EC 1.5.99.8), encoded by Paraburkholderia_fungorum_MAG_03__testmultiplegenomes.RAST.CDS.5852 or Paraburkholderia_fungorum_MAG_03__testmultiplegenomes.RAST.CDS.2914.
- NADP + L-Proline <=> NADPH + 2 H+ + 1-Pyrroline-5-carboxylate in the cytosol_0. L-Proline:NADP+ 5-oxidoreductase (EC 1.5.1.2), encoded by Paraburkholderia_fungorum_MAG_03__testmultiplegenomes.RAST.CDS.811.
- NAD + L-Proline <=> NADH + 2 H+ + 1-Pyrroline-5-carboxylate in the cytosol_0. L-Proline:NAD+ 5-oxidoreductase (EC 1.5.1.2), encoded by Paraburkholderia_fungorum_MAG_03__testmultiplegenomes.RAST.CDS.811.
- H2O + NAD + L-Glutamate5-semialdehyde => NADH + L-Glutamate + 2 H+ in the cytosol_0. L-Glutamate 5-semialdehyde:NAD+ oxidoreductase (EC 1.2.1.88, 1.5.1.12), encoded by Paraburkholderia_fungorum_MAG_03__testmultiplegenomes.RAST.CDS.2914.
- Acetyl-CoA + L-Glutamate => CoA + H+ + N-Acetyl-L-glutamate in the cytosol_0. Acetyl-CoA:L-glutamate N-acetyltransferase (EC 2.3.1.1), encoded by (Paraburkholderia_fungorum_MAG_03__testmultiplegenomes.RAST.CDS.312 or Paraburkholderia_fungorum_MAG_03__testmultiplegenomes.RAST.CDS.1902) or (Paraburkholderia_fungorum_MAG_03__testmultiplegenomes.RAST.CDS.1487 or Paraburkholderia_fungorum_MAG_03__testmultiplegenomes.RAST.CDS.5890 or Paraburkholderia_fungorum_MAG_03__testmultiplegenomes.RAST.CDS.5571 or Paraburkholderia_fungorum_MAG_03__testmultiplegenomes.RAST.CDS.3119) or Paraburkholderia_fungorum_MAG_03__testmultiplegenomes.RAST.CDS.5914.
- L-Glutamate + N-Acetylornithine <=> Ornithine + N-Acetyl-L-glutamate in the cytosol_0. N2-Acetyl-L-ornithine:L-glutamate N-acetyltransferase (EC 2.3.1.35), encoded by Paraburkholderia_fungorum_MAG_03__testmultiplegenomes.RAST.CDS.312.
- Ornithine + H+ => CO2 + Putrescine in the cytosol_0. L ornithine carboxy lyase putrescine forming (EC 4.1.1.17), encoded by Paraburkholderia_fungorum_MAG_03__testmultiplegenomes.RAST.CDS.2119.
- Ornithine => NH3 + L-Proline in the cytosol_0. L ornithine ammonia lyase cyclizing L proline forming (EC 4.3.1.12), encoded by Paraburkholderia_fungorum_MAG_03__testmultiplegenomes.RAST.CDS.5605 or Paraburkholderia_fungorum_MAG_03__testmultiplegenomes.RAST.CDS.3764.
- O2 + 2-Oxoglutarate + L-Proline => CO2 + Succinate + trans-4-Hydroxy-L-proline in the cytosol_0. L-Proline,2-oxoglutarate:oxygen oxidoreductase (4-hydroxylating) (EC 1.14.11.2, 1.14.11.57), encoded by Paraburkholderia_fungorum_MAG_03__testmultiplegenomes.RAST.CDS.5767 or Paraburkholderia_fungorum_MAG_03__testmultiplegenomes.RAST.CDS.761.
- H2O + N-Succinyl-L-glutamate <=> L-Glutamate + Succinate in the cytosol_0. N-succinyl-L-glutamate amidohydrolase (EC 3.5.1.96), encoded by Paraburkholderia_fungorum_MAG_03__testmultiplegenomes.RAST.CDS.5437.
- 2-Oxoglutarate + N-Acetylornithine <=> L-Glutamate + 2-Acetamido-5-oxopentanoate in the cytosol_0. N2-Acetyl-L-ornithine:2-oxoglutarate aminotransferase (EC 2.6.1.11), encoded by Paraburkholderia_fungorum_MAG_03__testmultiplegenomes.RAST.CDS.6261.
- trans-4-Hydroxy-L-proline <=> cis-4-Hydroxy-D-proline in the cytosol_0. trans-4-Hydroxy-L-proline 2-epimerase (EC 5.1.1.8), encoded by Paraburkholderia_fungorum_MAG_03__testmultiplegenomes.RAST.CDS.137.
- O2 + cis-4-Hydroxy-D-proline => H2O2 + H+ + 1-Pyrroline-4-hydroxy-2-carboxylate in the cytosol_0. cis-4-Hydroxy-D-proline:oxygen oxidoreductase (deaminating) (EC 1.4.3.3), encoded by Paraburkholderia_fungorum_MAG_03__testmultiplegenomes.RAST.CDS.138.
- H2O + N-Acetylornithine <=> Acetate + Ornithine in the cytosol_0. N2-Acetyl-L-ornithine amidohydrolase (EC 3.5.1.14, 3.5.1.16), encoded by Paraburkholderia_fungorum_MAG_03__testmultiplegenomes.RAST.CDS.5811.
- H2O + N-Acetyl-L-citrulline <=> Acetate + Citrulline in the cytosol_0. N-acetyl-L-citrulline amidohydrolase (EC 3.5.1.16), encoded by Paraburkholderia_fungorum_MAG_03__testmultiplegenomes.RAST.CDS.5811.
- Ornithine + Carbamoylphosphate => Phosphate + H+ + Citrulline in the cytosol_0. Carbamoyl-phosphate:L-ornithine carbamoyltransferase (EC 2.1.3.3), encoded by Paraburkholderia_fungorum_MAG_03__testmultiplegenomes.RAST.CDS.6186.
- ATP + N-Acetyl-L-glutamate <=> ADP + n-acetylglutamyl-phosphate in the cytosol_0. ATP:N-acetyl-L-glutamate 5-phosphotransferase (EC 2.7.2.8), encoded by Paraburkholderia_fungorum_MAG_03__testmultiplegenomes.RAST.CDS.178.
- NADPH + H+ + n-acetylglutamyl-phosphate => NADP + Phosphate + 2-Acetamido-5-oxopentanoate in the cytosol_0. N acetyl L glutamate 5 semialdehyde NADP plus 5 oxidoreductase phosphrylating (EC 1.2.1.38), encoded by Paraburkholderia_fungorum_MAG_03__testmultiplegenomes.RAST.CDS.3873.
- H2O + NAD + N-Succinyl-L-glutamate 5-semialdehyde => NADH + 2 H+ + N-Succinyl-L-glutamate in the cytosol_0. N-succinyl-L-glutamate 5-semialdehyde:NAD+ oxidoreductase (EC 1.2.1.-, 1.2.1.71), encoded by Paraburkholderia_fungorum_MAG_03__testmultiplegenomes.RAST.CDS.5435.
- H2O + 4-Guanidinobutanoate <=> Urea + GABA in the cytosol_0. 4-Guanidinobutanoate amidinohydrolase (EC 3.5.3.7), encoded by Paraburkholderia_fungorum_MAG_03__testmultiplegenomes.RAST.CDS.2139.
- O2 + D-Proline => H2O2 + H+ + 1-Pyrroline-2-carboxylate in the cytosol_0. D-Proline:oxygen oxidoreductase (deaminating) (EC 1.4.3.3), encoded by Paraburkholderia_fungorum_MAG_03__testmultiplegenomes.RAST.CDS.138.
- H2O + 4-Guanidinobutanamide => NH3 + 4-Guanidinobutanoate in the cytosol_0. 4-Guanidinobutanamide amidohydrolase (EC 3.5.1.4), encoded by Paraburkholderia_fungorum_MAG_03__testmultiplegenomes.RAST.CDS.398.
- L-Arginine + H+ => CO2 + Agmatine in the cytosol_0. L arginine carboxy lyase agmatine forming (EC 4.1.1.19), encoded by Paraburkholderia_fungorum_MAG_03__testmultiplegenomes.RAST.CDS.2119.
- H2O + Agmatine => Urea + Putrescine in the cytosol_0. Agmatine amidinohydrolase (EC 3.5.3.11), encoded by Paraburkholderia_fungorum_MAG_03__testmultiplegenomes.RAST.CDS.3487 or Paraburkholderia_fungorum_MAG_03__testmultiplegenomes.RAST.CDS.5464.
- L-Arginine + Succinyl-CoA => CoA + H+ + N2-Succinyl-L-arginine in the cytosol_0. succinyl-CoA:L-arginine N2-succinyltransferase (EC 2.3.1.109), encoded by Paraburkholderia_fungorum_MAG_03__testmultiplegenomes.RAST.CDS.5433 or Paraburkholderia_fungorum_MAG_03__testmultiplegenomes.RAST.CDS.5434.
- 2 H2O + 2 H+ + N2-Succinyl-L-arginine => CO2 + 2 NH3 + N2-Succinyl-L-ornithine in the cytosol_0. N2-succinyl-L-arginine iminohydrolase (decarboxylating) (EC 2.6.1.69, 3.5.3.23), encoded by Paraburkholderia_fungorum_MAG_03__testmultiplegenomes.RAST.CDS.5436.
- H2O + NADP + 4-Aminobutanal => NADPH + 2 H+ + GABA in the cytosol_0. 4-Aminobutyraldehyde:NAD+ oxidoreductase (EC 1.2.1.3), encoded by Paraburkholderia_fungorum_MAG_03__testmultiplegenomes.RAST.CDS.3573 or Paraburkholderia_fungorum_MAG_03__testmultiplegenomes.RAST.CDS.2176 or Paraburkholderia_fungorum_MAG_03__testmultiplegenomes.RAST.CDS.6050 or Paraburkholderia_fungorum_MAG_03__testmultiplegenomes.RAST.CDS.3015 or Paraburkholderia_fungorum_MAG_03__testmultiplegenomes.RAST.CDS.5956 or Paraburkholderia_fungorum_MAG_03__testmultiplegenomes.RAST.CDS.5848 or Paraburkholderia_fungorum_MAG_03__testmultiplegenomes.RAST.CDS.1120 or Paraburkholderia_fungorum_MAG_03__testmultiplegenomes.RAST.CDS.6638 or Paraburkholderia_fungorum_MAG_03__testmultiplegenomes.RAST.CDS.6065 or Paraburkholderia_fungorum_MAG_03__testmultiplegenomes.RAST.CDS.4312 or Paraburkholderia_fungorum_MAG_03__testmultiplegenomes.RAST.CDS.6371 or Paraburkholderia_fungorum_MAG_03__testmultiplegenomes.RAST.CDS.4203 or Paraburkholderia_fungorum_MAG_03__testmultiplegenomes.RAST.CDS.5239 or Paraburkholderia_fungorum_MAG_03__testmultiplegenomes.RAST.CDS.5110 or Paraburkholderia_fungorum_MAG_03__testmultiplegenomes.RAST.CDS.5297 or Paraburkholderia_fungorum_MAG_03__testmultiplegenomes.RAST.CDS.3574.
- H2O + NAD + 4-Aminobutanal => NADH + 2 H+ + GABA in the cytosol_0. 4-aminobutanal:NAD+ 1-oxidoreductase (EC 1.2.1.-, 1.2.1.19, 1.2.1.3), encoded by Paraburkholderia_fungorum_MAG_03__testmultiplegenomes.RAST.CDS.3573 or Paraburkholderia_fungorum_MAG_03__testmultiplegenomes.RAST.CDS.5848 or Paraburkholderia_fungorum_MAG_03__testmultiplegenomes.RAST.CDS.5956 or Paraburkholderia_fungorum_MAG_03__testmultiplegenomes.RAST.CDS.2176 or Paraburkholderia_fungorum_MAG_03__testmultiplegenomes.RAST.CDS.3015 or Paraburkholderia_fungorum_MAG_03__testmultiplegenomes.RAST.CDS.6050 or Paraburkholderia_fungorum_MAG_03__testmultiplegenomes.RAST.CDS.6638 or Paraburkholderia_fungorum_MAG_03__testmultiplegenomes.RAST.CDS.1120 or Paraburkholderia_fungorum_MAG_03__testmultiplegenomes.RAST.CDS.4312 or Paraburkholderia_fungorum_MAG_03__testmultiplegenomes.RAST.CDS.6065 or Paraburkholderia_fungorum_MAG_03__testmultiplegenomes.RAST.CDS.5239 or Paraburkholderia_fungorum_MAG_03__testmultiplegenomes.RAST.CDS.4203 or Paraburkholderia_fungorum_MAG_03__testmultiplegenomes.RAST.CDS.6371 or Paraburkholderia_fungorum_MAG_03__testmultiplegenomes.RAST.CDS.5110 or Paraburkholderia_fungorum_MAG_03__testmultiplegenomes.RAST.CDS.3574 or Paraburkholderia_fungorum_MAG_03__testmultiplegenomes.RAST.CDS.5297.
- H2O + NAD + gamma-glutamyl-gamma-butyraldehyde => NADH + 2 H+ + gamma-Glutamyl-GABA in the cytosol_0. rxn05126 (EC 1.2.1.-), encoded by Paraburkholderia_fungorum_MAG_03__testmultiplegenomes.RAST.CDS.5465.
- H2O + 3 H+ + Allophanate => 2 CO2 + 2 NH3 in the cytosol_0. Urea-1-carboxylate amidohydrolase (EC 3.5.1.54), encoded by Paraburkholderia_fungorum_MAG_03__testmultiplegenomes.RAST.CDS.1489 or (Paraburkholderia_fungorum_MAG_03__testmultiplegenomes.RAST.CDS.3037 and Paraburkholderia_fungorum_MAG_03__testmultiplegenomes.RAST.CDS.3038).